Organism: Populus trichocarpa
Source: MapMan bin assignment (PLAZA 5.0)

Integrin-like protein (7):
Potri.005G127300, LOC7457494, LOC7478006, LOC127905333, LOC7461196, LOC18099319, LOC127903947

Microtubule - linkage regulator (2):
- LOC112325277 (protein IQ-DOMAIN 13)
- LOC18104592 (protein IQ-DOMAIN 14)

MapMan bin: Cytoskeleton organisation > cytoskeleton-plasma membrane-cell wall interface
Identifier: 20.6
Parent bin: Cytoskeleton organisation
Child terms with annotated genes: Cytoskeleton organisation > cytoskeleton-plasma membrane-cell wall interface > integrin-like protein (AT14a) (7); Cytoskeleton organisation > cytoskeleton-plasma membrane-cell wall interface > microtubule - plasma membrane linkage regulator (IQD13) (2)
